Carbohydrate-active enzymes of one genome, by CAZy family (locus or protein name [GenBank protein]).
Glycoside Hydrolases (GH) in 26 proteins; GlycosylTransferases (GT) in 25 proteins; Polysaccharide Lyases (PL) in 2 proteins; Carbohydrate Esterases (CE) in 4 proteins; Carbohydrate-Binding Modules (CBM) in 6 proteins

GH3 (2): LG939_14980 (NagZ) [UZF19367.1]; LG939_16840 [UZF21740.1]
GH15 (1): LG939_12620 [UZF18947.1]
GH23 (5): LG939_17150 [UZF21745.1]; LG939_08665 [UZF21663.1]; LG939_06260 [UZF21063.1]; LG939_15450 [UZF19456.1]; LG939_02865 [UZF21613.1]
GH23+CBM50 (1): LG939_10720 [UZF18602.1]
GH24 (3): LG939_15880 [UZF19531.1]; LG939_04185 [UZF20691.1]; LG939_16495 [UZF19631.1]
GH28 (3): LG939_11990 [UZF18833.1]; LG939_23110 [UZF21903.1]; LG939_23345 [UZF21947.1]
GH31 (1): LG939_14895 [UZF19354.1]
GH102 (1): LG939_05930 [UZF21008.1]
GH103 (1): LG939_15675 (MltB) [UZF19497.1]
GH104 (1): LG939_11695 [UZF18779.1]
GH166+CE21 (2): LG939_04400 [UZF20728.1]; LG939_08740 [UZF21521.1]
GH186 (2): LG939_04785 [UZF20796.1]; LG939_05765 [UZF20975.1]
GH191 (1): LG939_08895 [UZF21551.1]
GHnc (2): LG939_23305 [UZF21939.1]; LG939_05825 [UZF20987.1]
GT2 (8): LG939_17270 [UZF19765.1]; LG939_09105 [UZF21591.1]; LG939_00555 [UZF20014.1]; LG939_09115 [UZF21593.1]; LG939_05760 (MdoH) [UZF20974.1]; LG939_17260 [UZF19763.1]; LG939_13370 [UZF19084.1]; LG939_09110 [UZF21592.1]
GT4 (4): LG939_22315 [UZF21771.1]; LG939_22335 [UZF21775.1]; LG939_09720 [UZF21674.1]; LG939_08765 (PelF) [UZF21526.1]
GT9 (2): LG939_17940 (WaaF) [UZF19887.1]; LG939_17240 (WaaC) [UZF19760.1]
GT19 (1): LG939_12830 (LpxB) [UZF18982.1]
GT28 (1): LG939_06110 (MurG) [UZF21036.1]
GT30 (1): LG939_17235 (WaaA) [UZF19759.1]
GT51 (2): LG939_06450 (MtgA) [UZF21097.1]; LG939_05235 [UZF20874.1]
GT83 (1): LG939_13355 [UZF19081.1]
GT104 (1): LG939_14965 (EarP) [UZF19365.1]
GT119 (2): LG939_02735 (RodA) [UZF20422.1]; LG939_06105 (FtsW) [UZF21035.1]
GT121 (2): LG939_09100 [UZF21590.1]; LG939_17970 [UZF19892.1]
PL3 (1): LG939_06460 [UZF21099.1]
PLnc (1): LG939_22330 [UZF21774.1]
CE4 (1): LG939_09525 (PuuE) [UZF18382.1]
CE11 (1): LG939_06145 (LpxC) [UZF21043.1]
CBM50 (4): LG939_13950 [UZF19190.1]; LG939_09390 (LysM) [UZF18360.1]; LG939_14930 [UZF19361.1]; LG939_02765 [UZF21612.1]
CBM63 (1): LG939_16605 [UZF19647.1]

This is Ralstonia pseudosolanacearum RS639.